D-tagatose 6-phosphate degradation in Rahnella aquatilis CIP 78.65 = ATCC 33071

Class: Carbohydrate metabolism. Proteins placed by automatic annotation (unreviewed entries).

Other members. Genes: Rahaq2_3538 (H2J092), Rahaq2_3543 (H2J097)
